L-lysine biosynthesis via DAP pathway in Lentinus tigrinus ALCF2SS1-6

Class: Amino-acid biosynthesis. Proteins placed by automatic annotation (unreviewed entries).

Sub-pathway: (S)-tetrahydrodipicolinate from L-aspartate
Step 2 of 4: aspartate-semialdehyde dehydrogenase (EC 1.2.1.11). Genes: L227DRAFT_490743 (A0A5C2SU91)
  L-aspartate 4-semialdehyde + phosphate + NADP(+) = 4-phospho-L-aspartate + NADPH + H(+) [RHEA:24284]
